Organism: Rhodopseudomonas pseudopalustris. Proteins placed by automatic annotation (unreviewed entries).

Member: 6-carboxytetrahydropterin synthase (EC 4.1.2.50). Genes: SAMN05444123_102490 (A0A1H8PBR4)
  7,8-dihydroneopterin 3'-triphosphate + H2O = 6-carboxy-5,6,7,8-tetrahydropterin + triphosphate + acetaldehyde + 2 H(+) [RHEA:27966]
Member: 7-carboxy-7-deazaguanine synthase (EC 4.3.99.3). Genes: queE (SAMN05444123_102315, A0A1H8NY52)
  6-carboxy-5,6,7,8-tetrahydropterin + H(+) = 7-carboxy-7-carbaguanine + NH4(+) [RHEA:27974]
Member: 7-cyano-7-deazaguanine synthase (EC 6.3.4.20). Genes: queC (SAMN05444123_105204, A0A1H8T4L9)
  7-carboxy-7-carbaguanine + NH4(+) + 2 ATP = 7-cyano-7-carbaguanine + 2 AMP + 2 diphosphate + 2 H(+) [RHEA:27982]

Pathway: 7-cyano-7-deazaguanine biosynthesis (purine metabolism) in Rhodopseudomonas pseudopalustris.
